(R)-pantothenate biosynthesis in Bergeyella cardium

Class: Cofactor biosynthesis. Proteins placed by automatic annotation (unreviewed entries).

Sub-pathway: (R)-pantoate from 3-methyl-2-oxobutanoate
Step 1 of 2: 3-methyl-2-oxobutanoate hydroxymethyltransferase (EC 2.1.2.11). Genes: panB (DBX24_03950, A0A6P1QTU4)
  (6R)-5,10-methylene-5,6,7,8-tetrahydrofolate + 3-methyl-2-oxobutanoate + H2O = 2-dehydropantoate + (6S)-5,6,7,8-tetrahydrofolate [RHEA:11824]

Sub-pathway: beta-alanine from L-aspartate
Step 1 of 1: aspartate 1-decarboxylase (EC 4.1.1.11). Genes: panD (DBX24_00215, A0A6P1QQR5)
  L-aspartate + H(+) = beta-alanine + CO2 [RHEA:19497]

Sub-pathway: (R)-pantothenate from (R)-pantoate and beta-alanine
Step 1 of 1: pantoate--beta-alanine ligase (AMP-forming) (EC 6.3.2.1). Genes: panC (DBX24_01045, A0A6P1QSD2)
  (R)-pantoate + beta-alanine + ATP = (R)-pantothenate + AMP + diphosphate + H(+) [RHEA:10912]
